Organism: Streptomyces taklimakanensis. Proteins placed by automatic annotation (unreviewed entries).

Sub-pathway: UDP-alpha-D-glucuronate from UDP-alpha-D-glucose
Step 1 of 1: UDP-glucose 6-dehydrogenase (EC 1.1.1.22). Genes: F0L17_09305 (A0A6G2BB66)
  UDP-alpha-D-glucose + 2 NAD(+) + H2O = UDP-alpha-D-glucuronate + 2 NADH + 3 H(+) [RHEA:23596]

Pathway: UDP-alpha-D-glucuronate biosynthesis (nucleotide-sugar biosynthesis) in Streptomyces taklimakanensis.
